RNA biosynthesis > DNA-dependent RNA polymerase (Pol) complexes > Pol I-V shared regulatory components > subunit 8
Secale cereale, MapMan bin assignment (PLAZA 5.0)

Identifier: 15.1.6.6
Parent bin: RNA biosynthesis > DNA-dependent RNA polymerase (Pol) complexes > Pol I-V shared regulatory components

Genes assigned to this bin (1):
- GWHGASIY006527
